Organism: Glycine max. Proteins placed by automatic annotation (unreviewed entries).

Sub-pathway: L-cysteine from L-serine
Step 1 of 2: serine O-acetyltransferase (EC 2.3.1.30). Genes: Q8W199, LOC547632 (A0A0R4J5I5)
  L-serine + acetyl-CoA = O-acetyl-L-serine + CoA [RHEA:24560]

Not placed at a step:
Other members. Genes: C6TAM3, LOC100812677 (I1JCB0), LOC100820316 (I1JJI6), GLYMA_07G058800 (I1KHY6), LOC100779106 (I1KYI0), LOC100806181 (I1M6H4), SAT1 (I1N0C4), LOC100775449 (K7LNN3), LOC100778586 (K7MGT5), LOC100815091 (A0A2K7JT07), GLYMA_01G160000 (A0A368UIQ7)

Pathway: L-cysteine biosynthesis (amino-acid biosynthesis) in Glycine max.
